EMBL GEMs Corynebacterium caspium DSM 44850: genome-scale metabolic model of Corynebacterium caspium DSM 44850
Built automatically with CarveMe from the RefSeq genome (Machado et al. 2018, PMID 30192979).

The model has 902 reactions, 716 metabolites and 417 genes. Metabolites by compartment: cytosol 522, extracellular space 100, periplasm 94.
The model file names no subsystems; reactions are grouped by the subsystem or pathway that their identifiers have in BiGG, VMH, KEGG or MetaCyc, so a group may be only a fragment of its pathway.

Subsystems (reactions, genes):
- Exchange and demand reactions: 99, 0
- Cofactor and Prosthetic Group Biosynthesis: 76, 64
- Transport, Inner Membrane: 68, 26
- Nucleotide Salvage Pathway: 65, 33
- Transport: 55, 40
- Alternate Carbon Metabolism: 51, 26
- Cell Envelope Biosynthesis: 50, 28
- Glycerophospholipid metabolism: 37, 4
- Transport, extracellular: 27, 17
- Transport, Outer Membrane Porin: 24, 0
- Tyrosine, Tryptophan, and Phenylalanine Metabolism: 20, 18
- Inorganic Ion Transport and Metabolism: 20, 10
- Arginine and proline metabolism: 19, 14
- Purine and Pyrimidine Biosynthesis: 19, 17
- Lipopolysaccharide Biosynthesis / Recycling: 18, 2
- Glycolysis / Gluconeogenesis: 15, 21
- Valine, leucine, and isoleucine metabolism: 14, 10
- Threonine and Lysine Metabolism: 12, 10
- Cysteine Metabolism: 11, 6
- Methionine Metabolism: 10, 6
- Oxidative Phosphorylation: 10, 19
- Membrane Lipid Metabolism: 9, 0
- Pyruvate metabolism: 9, 8
- Citric Acid Cycle: 9, 8
- Folate Metabolism: 9, 5
- Glycine and Serine Metabolism: 9, 10
- Reactions with no subsystem: 8, 4
- Pentose phosphate pathway: 8, 7
- Alanine and Aspartate Metabolism: 7, 6
- Redox Metabolism: 6, 7
- Carbohydrates and related molecules: 6, 1
- Transport, Outer Membrane: 6, 0
- 4 hydroxyphenylacetate catabolism: 5, 1
- Anaplerotic Reactions: 5, 5
- Murein Recycling: 4, 1
- Polyprenyl Metabolism: 4, 1
- Vitamins and Cofactor Biosynthesis: 3, 3
- TCA cycle: 3, 3
- Methylglyoxal Metabolism: 3, 2
- Fatty acid activation: 3, 2
- Glutamate metabolism: 3, 4
- Glyoxylate Metabolism: 3, 2
- Murein Biosynthesis: 3, 2
- Amino Acid Metabolism: 3, 3
- PHAs Metabolism: 2, 0
- Nucleotide Metabolism: 2, 2
- Glycerolipid metabolism: 2, 2
- Aromatic Compound degradation: 2, 0
- Pyrimidine metabolism: 2, 1
- Purine metabolism: 2, 1
- Folate biosynthesis: 2, 1
- Riboflavin metabolism: 2, 2
- Fatty Acid Metabolism: 2, 0
- Galactose metabolism: 2, 0
- Nitrogen metabolism: 2, 2
- Tyrosine metabolism: 2, 1
- Fructose and mannose metabolism: 2, 2
- Sulfur metabolism: 2, 2
- Biomass and maintenance functions: 2, 3
- Gluconeogenesis: 2, 1
- Respiration: 2, 1
- Aminosugars metabolism: 1, 1
- IMP Biosynthesis: 1, 3
- Ubiquinone Biosynthesis: 1, 1
- UTP/CTP de novo Synthesis: 1, 1
- Fatty Acid Degradation: 1, 2
- Central Metabolism: 1, 3
- Calvin cycle/Pentose phosphate pathway: 1, 0
- Butanoate metabolism: 1, 1
- Glycine, serine, alanine, and threonine metabolism: 1, 1
- Channel-type facilitator: 1, 3
- Nicotinate and nicotinamide metabolism: 1, 1
- CoA Biosynthesis: 1, 1
- Histidine metabolism: 1, 1
- Raffinose Metabolism: 1, 1
- Cofactor Metabolism: 1, 1
- Glyoxylate and dicarboxylate metabolism: 1, 0
- Cofactor and Prosthetic Group Metabolism: 1, 2
- Nucleotide interconversion: 1, 0
- Tryptophan metabolism: 1, 1
- UREA CYCLE: 1, 3

Biomass reaction Biomass reaction: 0.000215957 10-Formyltetrahydrofolate + 0.497466 L-Alanine + 0.000215957 S-Adenosyl-L-methionine + 0.286451 L-Arginine + 0.233442 L-Asparagine + 0.233442 L-Aspartate + 52.4155 ATP + 0.00504062 Calcium + 0.00504062 Chloride + 0.000557809 Coenzyme A + 9.68419e-05 Co2+ + 0.129292 CTP + 0.000686609 Cu2+ + 0.0886878 L-Cysteine + 0.0253397 DATP + 0.0261638 DCTP + 0.0261638 DGTP + 0.0253397 DTTP + 0.000215957 Flavin adenine dinucleotide oxidized + 0.00650293 Fe2+ + 0.00756142 Fe3+ + 0.254849 L-Glutamine + 0.254849 L-Glutamate + 0.59329 Glycine + 0.208303 GTP + 47.0666 H2O + 0.0917461 L-Histidine + 0.281354 L-Isoleucine + 0.189029 Potassium + 0.436303 L-Leucine + 0.332324 L-Lysine + 0.148832 L-Methionine + 0.00840103 Magnesium + 0.000215957 5,10-Methylenetetrahydrofolate + 0.000669178 Mn2+ + 9.68419e-05 Menaquinol 8 + 0.00177318 Nicotinamide adenine dinucleotide + 0.000432883 Nicotinamide adenine dinucleotide phosphate + 0.179414 L-Phenylalanine + 0.214074 L-Proline + 0.000215957 Pyridoxal 5'-phosphate + 0.000215957 Riboflavin + 0.208977 L-Serine + 0.004201 Sulfate + 0.000215957 5,6,7,8-Tetrahydrofolate + 0.000215957 Thiamine diphosphate + 0.245675 L-Threonine + 0.0550478 L-Tryptophan + 0.133541 L-Tyrosine + 0.0968419 Undecaprenyl-diphospho-N-acetylmuramoyl-(N-acetylglucosamine)-L-ala-D-glu-meso-2,6-diaminopimeloyl-D-ala-D-ala + 0.139553 UTP + 0.409798 L-Valine + 0.000330231 Zinc => 52.2462 ADP + 52.2462 H+ + 52.242 Phosphate + 0.749462 Diphosphate